One subsystem of EMBL GEMs Streptomyces silaceus ACCC40021, a genome-scale metabolic model of Streptomyces silaceus ACCC40021: 12 reactions and 20 genes.
The model file names no subsystems; reactions are grouped by the subsystem or pathway that their identifiers have in BiGG, VMH, KEGG or MetaCyc, so a group may be only a fragment of its pathway.

- Cys-Gly + H2O → L-Cysteine + Glycine in the cytosol. Alanyl aminopeptidase (cys-gly) (EC 3.4.13.18), encoded by WP_076686327.1 or WP_076686681.1 or WP_076688806.1.
- L-Cysteine + H2O → Hydrogen sulfide + Ammonium + Pyruvate in the cytosol. Cysteine Desulfhydrase (EC 4.4.1.8), encoded by WP_062772761.1 or WP_076689630.1.
- O-Acetyl-L-serine + Hydrogen sulfide → Acetate + L-Cysteine + H+ in the cytosol. Cysteine synthase (EC 2.5.1.65), encoded by WP_076683453.1 or WP_076685143.1 or WP_076685947.1 or WP_076687318.1 or WP_076688176.1.
- L-Cysteine → L-Alanine + Sulfur in the cytosol. Cysteine desulfurase, encoded by WP_076688806.1.
- 2-Oxoglutarate + L-Cysteine ⇌ L-Glutamate + Mercaptopyruvate in the cytosol. Cysteine transaminase (EC 2.6.1.3), encoded by WP_076681960.1.
- ATP + GTP + H2O + Sulfate → Adenosine 5'-phosphosulfate + GDP + Phosphate + Diphosphate in the cytosol. Sulfate adenyltransferase (EC 2.7.7.4), encoded by WP_062775123.1 or (WP_076683964.1 and WP_076683965.1).
- Adenosine 5'-phosphosulfate + ATP → ADP + H+ + 3'-Phosphoadenylyl sulfate in the cytosol. Adenylyl-sulfate kinase (EC 2.7.1.25), encoded by WP_076683963.1 or (WP_076683964.1 and WP_076683965.1).
- 3'-Phosphoadenylyl sulfate + Reduced thioredoxin → 2 H+ + Adenosine 3',5'-bisphosphate + Sulfite + Oxidized thioredoxin in the cytosol. Phosphoadenylyl-sulfate reductase (thioredoxin) (EC 1.8.4.8), encoded by WP_062771426.1 or WP_062772896.1 or WP_076683962.1.
- H2O + Adenosine 3',5'-bisphosphate → AMP + Phosphate in the cytosol. 3',5'-bisphosphate nucleotidase (EC 3.1.3.7), no gene assigned.
- Acetyl-CoA + L-Serine ⇌ O-Acetyl-L-serine + CoA in the cytosol. Serine O-acetyltransferase (EC 2.3.1.30), encoded by WP_030358830.1.
- O-Acetyl-L-serine + Thiosulfate → Acetate + S-Sulfo-L-cysteine in the cytosol. O-acetyl-L-serine sulfhydrylase (EC 2.5.1.47), encoded by WP_076684483.1 or WP_076685143.1.
- 2 Reduced glutathione + S-Sulfo-L-cysteine → L-Cysteine + Oxidized glutathione + H+ + Sulfite in the cytosol. S-sulfo-L-cysteine sulfite lyase, no gene assigned.

Genes: WP_076683963.1, WP_076683964.1, WP_076683965.1, WP_076686327.1, WP_076686681.1, WP_076688806.1, WP_062772761.1, WP_076689630.1, WP_076683453.1, WP_076685143.1, WP_076685947.1, WP_076687318.1, WP_076688176.1, WP_076681960.1, WP_062771426.1, WP_062772896.1, WP_076683962.1, WP_062775123.1, WP_030358830.1, WP_076684483.1

Subsystem: Cysteine Metabolism